L-valine biosynthesis in Caulobacter radicis

Class: Amino-acid biosynthesis. Proteins placed by automatic annotation (unreviewed entries).

Sub-pathway: L-valine from pyruvate
Step 1 of 4: acetolactate synthase (EC 2.2.1.6). Genes: DDF65_24790 (A0A2T9IWW2), DDF65_24800 (A0A2T9K0H6)
  2 pyruvate + H(+) = (2S)-2-acetolactate + CO2 [RHEA:25249]
Step 2 of 4: ketol-acid reductoisomerase (NADP(+)) (EC 1.1.1.86); ketol-acid reductoisomerase [NAD(P)(+)] (EC 1.1.1.383). Genes: ilvC (DDF65_11415, A0A2T9JG44)
  (2R)-2,3-dihydroxy-3-methylbutanoate + NADP(+) = (2S)-2-acetolactate + NADPH + H(+) [RHEA:22068]
  (2R,3R)-2,3-dihydroxy-3-methylpentanoate + NADP(+) = (S)-2-ethyl-2-hydroxy-3-oxobutanoate + NADPH + H(+) [RHEA:13493]
Step 3 of 4: dihydroxy-acid dehydratase (EC 4.2.1.9). Genes: ilvD (DDF65_17085, A0A2T9J7X9)
  (2R,3R)-2,3-dihydroxy-3-methylpentanoate = (S)-3-methyl-2-oxopentanoate + H2O [RHEA:27694]
  (2R)-2,3-dihydroxy-3-methylbutanoate = 3-methyl-2-oxobutanoate + H2O [RHEA:24809]
Step 4 of 4: branched-chain-amino-acid transaminase (EC 2.6.1.42). Genes: ilvE (DDF65_07580, A0A2T9JN92)
  L-leucine + 2-oxoglutarate = 4-methyl-2-oxopentanoate + L-glutamate [RHEA:18321]
  L-valine + 2-oxoglutarate = 3-methyl-2-oxobutanoate + L-glutamate [RHEA:24813]
  L-isoleucine + 2-oxoglutarate = (S)-3-methyl-2-oxopentanoate + L-glutamate [RHEA:24801]
